Predicted complex PATE1-PCYOX1L
Organism: Homo sapiens
Complex Portal accession: CPX-17349

Components:
PCYOX1L (Prenylcysteine oxidase 1-like, UniProt Q8NBM8)
PATE1 (Prostate and testis expressed protein 1, UniProt Q8WXA2)

hu.MAP: huMAP3_03835.1
Evidence: machine learning method evidence used in automatic assertion (ECO:0008004)